superpathway of L-phenylalanine and L-tyrosine biosynthesis

Organism: Oryza nivara
Source: OnivaraCyc enzyme list, placed on PMN pathways by enzyme name (computationally predicted pathway/genome database)

Reaction steps:
[L-phenylalanine biosynthesis II]
1. chorismate => prephenate (EC 5.4.99.5; CHORISMATEMUT-RXN)
   enzyme: chorismate mutase, encoded by ONIVA01G36340, ONIVA02G07140, ONIVA12G15130, ONIVA08G17760
2. prephenate + L-glutamate <=> L-arogenate + 2-oxoglutarate (EC 2.6.1.79; PREPHENATE-TRANSAMINE-RXN)
   no enzyme is linked to this step in the database
3. H+ + L-arogenate => CO2 + H2O + L-phenylalanine (EC 4.2.1.91; CARBOXYCYCLOHEXADIENYL-DEHYDRATASE-RXN)
   enzyme: arogenate dehydratase, encoded by ONIVA10G18170, ONIVA01G20550, ONIVA04G09540, ONIVA07G14230, ONIVA03G00770
[L-tyrosine biosynthesis II]
4. L-arogenate + NADP+ => L-tyrosine + CO2 + NADPH (EC 1.3.1.78; RXN-5682)
   enzyme: arogenate dehydrogenase, encoded by ONIVA06G29560, ONIVA06G29580, ONIVA06G21090
   follows step 2

Genes (12): ONIVA01G36340, ONIVA02G07140, ONIVA12G15130, ONIVA08G17760, ONIVA10G18170, ONIVA01G20550, ONIVA04G09540, ONIVA07G14230, ONIVA03G00770, ONIVA06G29560, ONIVA06G29580, ONIVA06G21090

Identifier: PWY-3481
Pathway class: Amino Acid Biosynthesis
Sub-pathways: L-phenylalanine biosynthesis II; L-tyrosine biosynthesis II
Evidence in the reference record: computational

Summary (from the reference record of this pathway):
The three aromatic amino acids tryptophan, tyrosine, and phenylalanine are all derived from a common precursor chorismate. In tyrosine and phenylalanine biosynthesis, chorismate is first converted to an intermediate prephenate. There are two possible routes to synthesize phenylalanine or tyrosine from the intermediate prephenate: 1) via arogenate by the activity of prephenate aminotransferase, illustrated here, or 2) via phenylpyruvate by the activity of prephenate dehydratase for phenylalanine synthesis, or via hydroxyphenylpyruvate by the activity of prephenate dehydrogenase for tyrosine synthesis. The latter route has been confirmed in many microorganisms including E.coli and yeast. In fact, the two alternative routes have been reported co-exist in microorganisms. However, compiling evidence suggests that many plants may only employ the arogenate route for phenylalanine and tyrosine synthesis. There is so far no sound evidence support the other route in plants.
